L-arabinose degradation via L-ribulose in Streptosporangium sandarakinum

Class: Carbohydrate degradation. Proteins placed by automatic annotation (unreviewed entries).

Sub-pathway: D-xylulose 5-phosphate from L-arabinose (bacterial route)
Step 1 of 3: L-arabinose isomerase (EC 5.3.1.4). Genes: araA (HDA43_002516, A0A852US21)
  beta-L-arabinopyranose = L-ribulose [RHEA:14821]
Step 2 of 3: ribulokinase (EC 2.7.1.16). Genes: HDA43_002519 (A0A852UWQ3)
  L-ribulose + ATP = L-ribulose 5-phosphate + ADP + H(+) [RHEA:22072]
